MapMan bin: Secondary metabolism > terpenoids > cycloartenol biosynthesis > squalene epoxidase
Species: Aegilops tauschii
Database: MapMan bin assignment (PLAZA 5.0)
Identifier: 9.1.5.2
Parent bin: Secondary metabolism > terpenoids > cycloartenol biosynthesis

Genes assigned to this bin (1):
- AET4Gv20593500
